Organism: Coprinopsis cinerea okayama7#130. Proteins placed by automatic annotation (unreviewed entries).

Member: 3-hydroxyisobutyrate dehydrogenase (EC 1.1.1.31). Genes: CC1G_05163 (A8NG32)
  3-hydroxy-2-methylpropanoate + NAD(+) = 2-methyl-3-oxopropanoate + NADH + H(+) [RHEA:17681]

Pathway: L-valine degradation (amino-acid degradation) in Coprinopsis cinerea okayama7#130.
